Organism: Pseudomonas vranovensis. Proteins placed by automatic annotation (unreviewed entries).

Sub-pathway: succinate from succinyl-CoA (ligase route)
Step 1 of 1: succinate--CoA ligase (ADP-forming) (EC 6.2.1.5); succinate--CoA ligase (GDP-forming) (EC 6.2.1.4). Genes: sucD (BHU25_25430, A0A423CUL6), sucC (BHU25_25425, A0A423CUX0)
  succinate + ATP + CoA = succinyl-CoA + ADP + phosphate [RHEA:17661]
  GTP + succinate + CoA = succinyl-CoA + GDP + phosphate [RHEA:22120]

Sub-pathway: fumarate from succinate (eukaryal route)
Step 1 of 1: succinate dehydrogenase (EC 1.3.5.1). Genes: BHU25_25400 (A0A423CUQ2)
  a quinone + succinate = fumarate + a quinol [RHEA:40523]

Sub-pathway: (S)-malate from fumarate
Step 1 of 1: fumarate hydratase (EC 4.2.1.2). Genes: fumC (BHU25_19930, A0A423D4I4), aspA (BHU25_00050, A0A423E1H2)
  (S)-malate = fumarate + H2O [RHEA:12460]

Sub-pathway: oxaloacetate from (S)-malate (quinone route)
Step 1 of 1: malate dehydrogenase (quinone) (EC 1.1.5.4). Genes: mqo (BHU25_08340, A0A423DTS4), mqo (BHU25_01035, A0A423E0M9)
  (S)-malate + a quinone = a quinol + oxaloacetate [RHEA:46012]

Sub-pathway: isocitrate from oxaloacetate
Step 1 of 2: citrate synthase (unknown stereospecificity) (EC 2.3.3.16); citrate (Si)-synthase (EC 2.3.3.1). Genes: BHU25_25385 (A0A423CUI1)
  oxaloacetate + acetyl-CoA + H2O = citrate + CoA + H(+) [RHEA:16845]
Step 1 of 2: citrate synthase (unknown stereospecificity) (EC 2.3.3.16); citrate (Si)-synthase (EC 2.3.3.1); 2-methylcitrate synthase (EC 2.3.3.5). Genes: BHU25_08840 (A0A423DU08)
  oxaloacetate + acetyl-CoA + H2O = citrate + CoA + H(+) [RHEA:16845]
  propanoyl-CoA + oxaloacetate + H2O = (2S,3S)-2-methylcitrate + CoA + H(+) [RHEA:23780]
Step 2 of 2: aconitate hydratase (EC 4.2.1.3). Genes: BHU25_08305 (A0A423DTN2)
  citrate = D-threo-isocitrate [RHEA:10336]
Step 2 of 2: aconitate hydratase (EC 4.2.1.3); 2-methylisocitrate dehydratase (EC 4.2.1.99). Genes: BHU25_08860 (A0A423DTZ1)
  citrate = D-threo-isocitrate [RHEA:10336]
  (2S,3R)-3-hydroxybutane-1,2,3-tricarboxylate = 2-methyl-cis-aconitate + H2O [RHEA:17941]

Not placed at a step:
Other members. Genes: BHU25_25395 (A0A423CUI2)

Pathway: tricarboxylic acid cycle (carbohydrate metabolism) in Pseudomonas vranovensis.
